One subsystem of 436397.5 (emmamglass/ProbioticsAndWomensHealth), a genome-scale metabolic model of Streptomyces sudanensis: 3 reactions and 1 gene.
The model file names no subsystems; reactions are grouped by the subsystem or pathway that their identifiers have in BiGG, VMH, KEGG or MetaCyc, so a group may be only a fragment of its pathway.
The model names genes by KEGG entries, such as sclf:BB341_13950. These are probably homologs, not this organism's own genes.

- Deoxyamidinoproclavaminate + O2 + 2-Oxoglutarate → Amidinoproclavaminate + CO2 + Succinate in the cytosol. Deoxyamidinoproclavaminate,2-Oxoglutarate:Oxygen Oxidoreductase (3-Hydroxylating) (EC 1.14.11.21), encoded by sclf:BB341_13950.
- Proclavaminate + O2 + 2-Oxoglutarate → Dihydroclavaminate + H2O + CO2 + Succinate in the cytosol. Proclavaminate,2-Oxoglutarate:Oxygen Oxidoreductase (Cyclyzing) (EC 1.14.11.21), encoded by sclf:BB341_13950.
- Dihydroclavaminate + O2 + 2-Oxoglutarate → Clavaminate + H2O + CO2 + Succinate in the cytosol. Dihydroclavaminate,2-Oxoglutarate:Oxygen Oxidoreductase (Desaturating) (EC 1.14.11.21), encoded by sclf:BB341_13950.

Subsystem: Clavulanic acid biosynthesis